One subsystem of EMBL GEMs Microbacterium foliorum DSM 12966, a genome-scale metabolic model of Microbacterium foliorum DSM 12966: 3 reactions and 4 genes.
The model file names no subsystems; reactions are grouped by the subsystem or pathway that their identifiers have in BiGG, VMH, KEGG or MetaCyc, so a group may be only a fragment of its pathway.

- D-Glyceraldehyde + H+ + NADPH => Glycerol + NADP+ in the cytosol. Alcohol dehydrogenase  glycerol  NADP (EC 1.1.1.72), encoded by DXT68_RS00320.
- ATP + Dihydroxyacetone => ADP + Dihydroxyacetone phosphate + H+ in the cytosol. Dihydroxyacetone kinase (EC 2.7.1.29), encoded by DXT68_RS07575.
- D-Glyceraldehyde + H2O + NAD+ => (R)-Glycerate + 2 H+ + NADH in the cytosol. D-Glyceraldehyde dehydrogenase (EC 1.2.1.3), encoded by hpaE or exaC.

Subsystem: Glycerolipid metabolism